A KEGG organism pathway
Organism: Anneissia japonica (feather star) (Eukaryotes > Animals > other Deuterostomes > Echinoderms)
Projected from a reference pathway through KEGG orthologs, so not all of it need apply to this organism.

## Reaction sequence 1
(1) Pyruvate + Thiamin diphosphate => 2-(alpha-Hydroxyethyl)thiamine diphosphate. Pyruvate + Thiamin diphosphate <=> 2-(alpha-Hydroxyethyl)thiamine diphosphate + CO2 (R00014, EC 1.2.4.1). Catalysed by pyruvate dehydrogenase E1 component subunit alpha: 117118704; pyruvate dehydrogenase E1 component subunit beta: 117101405, 117124632.
(2) 2-(alpha-Hydroxyethyl)thiamine diphosphate + Enzyme N6-(lipoyl)lysine <=> [Dihydrolipoyllysine-residue acetyltransferase] S-acetyldihydrolipoyllysine + Thiamin diphosphate (R03270, EC 1.2.4.1). Catalysed by pyruvate dehydrogenase E1 component subunit alpha: 117118704; pyruvate dehydrogenase E1 component subunit beta: 117101405, 117124632.
(3) [Dihydrolipoyllysine-residue acetyltransferase] S-acetyldihydrolipoyllysine <=> Acetyl-CoA + Enzyme N6-(dihydrolipoyl)lysine. Acetyl-CoA + Enzyme N6-(dihydrolipoyl)lysine <=> CoA + [Dihydrolipoyllysine-residue acetyltransferase] S-acetyldihydrolipoyllysine (R02569, EC 2.3.1.12). Catalysed by pyruvate dehydrogenase E2 component (dihydrolipoyllysine-residue acetyltransferase): 117103356.
  Alternative to steps 1-3: Pyruvate => Acetyl-CoA. Pyruvate + CoA + NAD+ <=> Acetyl-CoA + CO2 + NADH + H+ (R00209, EC 1.2.1.104). Catalysed by pyruvate dehydrogenase E1 component subunit alpha: 117118704; pyruvate dehydrogenase E1 component subunit beta: 117101405, 117124632; dihydrolipoyl dehydrogenase: 117108581; pyruvate dehydrogenase E2 component (dihydrolipoyllysine-residue acetyltransferase): 117103356.
(4) Enzyme N6-(dihydrolipoyl)lysine <=> Enzyme N6-(lipoyl)lysine. Enzyme N6-(dihydrolipoyl)lysine + NAD+ <=> Enzyme N6-(lipoyl)lysine + NADH + H+ (R07618, EC 1.8.1.4). Catalysed by dihydrolipoyl dehydrogenase: 117108581.

## Further reactions
  (S)-Malate <=> Pyruvate + CO2. (S)-Malate + NADP+ <=> Pyruvate + CO2 + NADPH + H+ (R00216, EC 1.1.1.40). Catalysed by malate dehydrogenase (oxaloacetate-decarboxylating)(NADP+): 117118141.
  Oxaloacetate <=> (S)-Malate. (S)-Malate + NAD+ <=> Oxaloacetate + NADH + H+ (R00342, EC 1.1.1.37). Catalysed by malate dehydrogenase: 117104408; malate dehydrogenase: 117116317.
  Phosphoenolpyruvate => Pyruvate. ATP + Pyruvate <=> ADP + Phosphoenolpyruvate (R00200, EC 2.7.1.40). Catalysed by pyruvate kinase: 117104045, 117122656.
  Acetyl phosphate => Acetate. Acetyl phosphate + H2O <=> Acetate + Orthophosphate (R00317, EC 3.6.1.7). Catalysed by acylphosphatase: 117120136.
  Acetate <=> Acetyl adenylate. ATP + Acetate <=> Diphosphate + Acetyl adenylate (R00316, EC 6.2.1.1). Catalysed by acetyl-CoA synthetase: 117111661, 117124325.
  Acetyl adenylate <=> Acetyl-CoA. Acetyl adenylate + CoA <=> AMP + Acetyl-CoA (R00236, EC 6.2.1.1). Catalysed by acetyl-CoA synthetase: 117111661, 117124325.
  Acetyl-CoA => Acetoacetyl-CoA. 2 Acetyl-CoA <=> CoA + Acetoacetyl-CoA (R00238, EC 2.3.1.9). Catalysed by acetyl-CoA C-acetyltransferase: 117113588, 117105546.
  Pyruvate => Oxaloacetate. ATP + Pyruvate + HCO3- <=> ADP + Orthophosphate + Oxaloacetate (R00344, EC 6.4.1.1). Catalysed by pyruvate carboxylase: 117116098.
  Acetyl-CoA => Malonyl-CoA. ATP + Acetyl-CoA + HCO3- <=> ADP + Orthophosphate + Malonyl-CoA (R00742, EC 6.4.1.2). Catalysed by acetyl-CoA carboxylase / biotin carboxylase 1: 117114083.
  (R)-Lactate => Pyruvate. (R)-Lactate + 2 Ferricytochrome c <=> Pyruvate + 2 Ferrocytochrome c + 2 H+ (R00197, EC 1.1.2.4). Catalysed by D-lactate dehydrogenase (cytochrome): 117107521.
  Pyruvate => (R)-Lactate. Pyruvate + (R)-2-Hydroxyglutarate <=> (R)-Lactate + 2-Oxoglutarate (R11593, EC 1.1.99.40). Catalysed by (R)-2-hydroxyglutarate---pyruvate transhydrogenase: 117101910.
  Phosphoenolpyruvate => Pyruvate. Nucleoside triphosphate + Pyruvate <=> NDP + Phosphoenolpyruvate (R02320, EC 2.7.1.40). Catalysed by pyruvate kinase: 117104045, 117122656.
  Oxaloacetate <=> Phosphoenolpyruvate. GTP + Oxaloacetate <=> GDP + Phosphoenolpyruvate + CO2 (R00431, EC 4.1.1.32). Catalysed by phosphoenolpyruvate carboxykinase (GTP): 117124043.
  Oxaloacetate <=> Phosphoenolpyruvate. ITP + Oxaloacetate <=> IDP + Phosphoenolpyruvate + CO2 (R00726, EC 4.1.1.32). Catalysed by phosphoenolpyruvate carboxykinase (GTP): 117124043.
  (S)-Malate <=> Fumarate. (S)-Malate <=> Fumarate + H2O (R01082, EC 4.2.1.2). Catalysed by fumarate hydratase, class I: 117101764.
  (S)-Lactate <=> Pyruvate. (S)-Lactate + NAD+ <=> Pyruvate + NADH + H+ (R00703, EC 1.1.1.27). Catalysed by L-lactate dehydrogenase: 117105421.
  Ethanol <=> Acetaldehyde. Ethanol + NADP+ <=> Acetaldehyde + NADPH + H+ (R00746, EC 1.1.1.2). Catalysed by alcohol dehydrogenase (NADP+): 117123983.
  Acetaldehyde <=> Acetate. Acetaldehyde + NAD+ + H2O <=> Acetate + NADH + H+ (R00710, EC 1.2.1.3). Catalysed by aldehyde dehydrogenase (NAD+): 117114865, 117104482, 117104499, 117104995, 117105234; aldehyde dehydrogenase family 9 member A1: 117106271; aldehyde dehydrogenase family 7 member A1: 117115302.
  Ethanol <=> Acetaldehyde. Ethanol + NAD+ <=> Acetaldehyde + NADH + H+ (R00754, EC 1.1.1.1). Catalysed by S-(hydroxymethyl)glutathione dehydrogenase / alcohol dehydrogenase: 117109933.
  (R)-S-Lactoylglutathione => (R)-Lactate. (R)-S-Lactoylglutathione + H2O <=> Glutathione + (R)-Lactate (R01736, EC 3.1.2.6). Catalysed by hydroxyacylglutathione hydrolase: 117119466.
  (R)-Lactaldehyde <=> Methylglyoxal. (R)-Lactaldehyde + NAD+ <=> Methylglyoxal + NADH + H+ (R02527, EC 1.1.1.79). Catalysed by glyoxylate/hydroxypyruvate reductase: 117125220, 117110609.
  (R)-S-Lactoylglutathione <=> Methylglyoxal. (R)-S-Lactoylglutathione <=> Glutathione + Methylglyoxal (R02530, EC 4.4.1.5). Catalysed by lactoylglutathione lyase: 117105436.

## Other genes on the map
  117122422: pyruvate dehydrogenase protein X component, mitochondrial-like [K13997]

## Compounds on the reference map, across all species
Pyruvate; Acetyl-CoA; Acetate; Oxaloacetate; Succinate; Formate; Thiamin diphosphate; Phosphoenolpyruvate; Malonyl-CoA; Acetaldehyde; Fumarate; (S)-Malate; (S)-Lactate; Acetyl phosphate; (R)-Lactate; Acetoacetyl-CoA; (S)-Lactaldehyde; Ethanol; Methylglyoxal; (R)-Lactaldehyde; (R)-2-Hydroxybutane-1,2,4-tricarboxylate; (R)-2-Ethylmalate; alpha-Isopropylmalate; Acetylenedicarboxylate; (R)-S-Lactoylglutathione; 2-Hydroxyethylenedicarboxylate; 2-(alpha-Hydroxyethyl)thiamine diphosphate; Acetyl adenylate; 2-Propylmalate; Enzyme N6-(lipoyl)lysine; Enzyme N6-(dihydrolipoyl)lysine; [Dihydrolipoyllysine-residue acetyltransferase] S-acetyldihydrolipoyllysine

The pathway described above: Pyruvate metabolism - Anneissia japonica (feather star)
KEGG pathway ajc00620
Class: Metabolism > Carbohydrate metabolism

## Modules complete in this genome
  Pyruvate oxidation, pyruvate => acetyl-CoA (M00307)

## Related pathways
  Glycolysis / Gluconeogenesis; Citrate cycle (TCA cycle); Fatty acid biosynthesis; Alanine, aspartate and glutamate metabolism; Glycine, serine and threonine metabolism; Valine, leucine and isoleucine biosynthesis; Glyoxylate and dicarboxylate metabolism; Propanoate metabolism; Butanoate metabolism; Nicotinate and nicotinamide metabolism
